Sphingolipid metabolism - Microbacterium galbinum
KEGG pathway mgab00600
Organism: Microbacterium galbinum (Prokaryotes > Bacteria > Actinomycetota > Microbacterium)
Genes are placed on KEGG's reference pathway by orthology. The organism may not use every step.
Only part of this genome's gene assignments is listed here.
Class: Metabolism > Lipid metabolism

Reactions
3-Dehydrosphinganine => Sphinganine. Sphinganine + NADP+ <=> 3-Dehydrosphinganine + NADPH + H+ (R02978, EC 1.1.1.102). Catalysed by 3-dehydrosphinganine reductase: KV396_08310.
